Urea cycle in Gottfriedia solisilvae

Class: Nitrogen metabolism. Proteins placed by automatic annotation (unreviewed entries).

Sub-pathway: L-ornithine and urea from L-arginine
Step 1 of 1: arginase (EC 3.5.3.1). Genes: rocF (GCM10007380_41860, A0A8J3F2Y8)
  L-arginine + H2O = urea + L-ornithine [RHEA:20569]
